Fatty acid activation in Skermanella stibiiresistens SB22
Subsystem of EMBL GEMs Skermanella stibiiresistens SB22, a genome-scale metabolic model of Skermanella stibiiresistens SB22. It holds 3 reactions and 5 genes.
The model file names no subsystems; reactions are grouped by the subsystem or pathway that their identifiers have in BiGG, VMH, KEGG or MetaCyc, so a group may be only a fragment of its pathway.

- ATP + CoA + Hexadecanoate (n-C16:0) => AMP + Palmitoyl-CoA (n-C16:0CoA) + Diphosphate in the cytosol. Fatty acid  CoA ligase  hexadecanoate (EC 6.2.1.3), encoded by WP_037447761.1 or WP_037449237.1 or WP_037455069.1 or WP_037461392.1 or WP_051511892.1.
- ATP + CoA + Hexadecenoate (n-C16:1) => AMP + Hexadecenoyl-CoA (n-C16:1CoA) + Diphosphate in the cytosol. Fatty acid  CoA ligase  hexadecenoate, encoded by WP_037447761.1 or WP_037449237.1 or WP_037455069.1 or WP_051511892.1.
- ATP + CoA + Octadecenoate (n-C18:1) => AMP + Octadecenoyl-CoA (n-C18:1CoA) + Diphosphate in the cytosol. Fatty acid  CoA ligase  octadecenoate, encoded by WP_037447761.1 or WP_037449237.1 or WP_037455069.1 or WP_051511892.1.

Genes: WP_037447761.1, WP_037449237.1, WP_037455069.1, WP_037461392.1, WP_051511892.1